beta-Alanine metabolism - Pseudomonas cremoricolorata
KEGG pathway psw00410
Organism: Pseudomonas cremoricolorata (Prokaryotes > Bacteria > other Gammaproteobacteria > Pseudomonas)
Projected from a reference pathway through KEGG orthologs, so not all of it need apply to this organism.
Only part of this genome's gene assignments is listed here.
Class: Metabolism > Metabolism of other amino acids

Reactions
* Propanoyl-CoA <=> Propenoyl-CoA. Electron-transferring flavoprotein + Propanoyl-CoA <=> Reduced electron-transferring flavoprotein + Propenoyl-CoA (R04432, EC 1.3.8.1). Catalysed by butyryl-CoA dehydrogenase: LK03_14340.
* Propenoyl-CoA <=> 3-Hydroxypropionyl-CoA. 3-Hydroxypropionyl-CoA <=> Propenoyl-CoA + H2O (R03045, EC 4.2.1.17). Catalysed by enoyl-CoA hydratase: LK03_14345; 3-hydroxyacyl-CoA dehydrogenase / enoyl-CoA hydratase / 3-hydroxybutyryl-CoA epimerase / enoyl-CoA isomerase: fadB (LK03_19995).
* 3-Oxopropanoate => Acetyl-CoA. 3-Oxopropanoate + CoA + NAD+ <=> Acetyl-CoA + CO2 + NADH + H+ (R00705, EC 1.2.1.18, 1.2.1.27). Catalysed by malonate-semialdehyde dehydrogenase (acetylating) / methylmalonate-semialdehyde dehydrogenase: LK03_08755, LK03_08835.
* 3-Oxopropanoate => Acetyl-CoA. 3-Oxopropanoate + CoA + NADP+ <=> Acetyl-CoA + CO2 + NADPH + H+ (R00706, EC 1.2.1.18). Catalysed by malonate-semialdehyde dehydrogenase (acetylating) / methylmalonate-semialdehyde dehydrogenase: LK03_08755, LK03_08835.
* 3-Oxopropanoate <=> beta-Alanine. L-Alanine + 3-Oxopropanoate <=> Pyruvate + beta-Alanine (R00907, EC 2.6.1.18). Catalysed by beta-alanine--pyruvate transaminase: LK03_08750.
* beta-Alanine <=> 3-Oxopropanoate. beta-Alanine + 2-Oxoglutarate <=> 3-Oxopropanoate + L-Glutamate (R00908, EC 2.6.1.19). Catalysed by 4-aminobutyrate aminotransferase: LK03_20400.
* beta-Alanine => Pantothenate. ATP + (R)-Pantoate + beta-Alanine <=> AMP + Diphosphate + Pantothenate (R02473, EC 6.3.2.1). Catalysed by pantoate--beta-alanine ligase: LK03_02535.
* 3-Aminopropanal => beta-Alanine. 3-Aminopropanal + NAD+ + H2O <=> beta-Alanine + NADH + H+ (R00904, EC 1.2.1.3). Catalysed by aldehyde dehydrogenase (NAD+): LK03_06000.
* 4-Aminobutyraldehyde => 4-Aminobutanoate. 4-Aminobutyraldehyde + NAD+ + H2O <=> 4-Aminobutanoate + NADH + H+ (R02549, EC 1.2.1.3). Catalysed by aldehyde dehydrogenase (NAD+): LK03_06000.
